Pathway: Oxidative phosphorylation - Zunongwangia profunda
KEGG pathway zpr00190
Organism: Zunongwangia profunda (Prokaryotes > Bacteria > Bacteroidota > Zunongwangia)
Genes are placed on KEGG's reference pathway by orthology. The organism may not use every step.
Class: Metabolism > Energy metabolism

[Reactions]
* Succinate + Quinone => Fumarate + Hydroquinone. Quinone + Succinate <=> Hydroquinone + Fumarate (R02164, EC 1.3.5.1). Catalysed by succinate dehydrogenase flavoprotein subunit: ZPR_1359, ZPR_0231; succinate dehydrogenase iron-sulfur subunit: ZPR_1360, ZPR_0232; succinate dehydrogenase cytochrome b subunit: ZPR_1358, ZPR_0230.

[Other genes on the map]
* ZPR_2426: NADH:quinone dehydrogenase [K03885; EC 1.6.5.9]
* ZPR_3398: putative NADH dehydrogenase [K03885; EC 1.6.5.9]
* ZPR_1407: Cytochrome b/b6 domain protein [K00412]
* ZPR_1406: Rieske (2Fe-2S) domain-containing protein [K03886; EC 7.1.1.8]
* ZPR_0595: protoheme IX farnesyltransferase [K02257; EC 2.5.1.141]
* ZPR_0598: membrane protein [K02277; EC 7.1.1.9]
* ZPR_1403: cytochrome c oxidase, subunit I [K02276; EC 7.1.1.9]
* ZPR_0596: cytochrome c oxidase subunit III [K02276; EC 7.1.1.9]
* ZPR_0597: cytochrome o ubiquinol oxidase subunit III [K02276; EC 7.1.1.9]
* ZPR_1402: cytochrome c oxidase, subunit I [K02274; EC 7.1.1.9]
* ZPR_0584: cytochrome c oxidase subunit I [K02274; EC 7.1.1.9]
* ZPR_1401: cytochrome c oxidase, subunit II [K02275; EC 7.1.1.9]
* ZPR_0583: cytochrome c oxidase subunit II [K02275; EC 7.1.1.9]
* ZPR_3105: cytochrome oxidase assembly protein [K02259; EC 1.17.99.9]
* ZPR_2301: probable cytochrome oxidase subunit (cbb3-type) [K15862; EC 7.1.1.9]
* ZPR_2302: conserved hypothetical protein [K00407]
* ZPR_2303: cbb3-type cytochrome c oxidase subunit III [K00406]
* ZPR_1985: cytochrome bd ubiquinol oxidase subunit I [K00425; EC 7.1.1.7]
* ZPR_1986: cytochrome bd ubiquinol oxidase subunit II [K00426; EC 7.1.1.7]
* ZPR_0065: F0F1 ATP synthase subunit alpha [K02111; EC 7.1.2.2, 7.2.2.1]
* ZPR_4515: F0F1 ATP synthase subunit beta [K02112; EC 7.1.2.2, 7.2.2.1]
* ZPR_0066: ATP synthase subunit gamma [K02115]
* ZPR_0064: ATP synthase subunit delta (OSCP) [K02113]
* ZPR_4514: ATP synthase subunit epsilon [K02114]
* ZPR_0061: ATP synthase subunit A [K02108]
* ZPR_0063: ATP synthase subunit B [K02109]
* ZPR_0062: ATP synthase subunit C [K02110]
* ZPR_3802: inorganic pyrophosphatase [K01507; EC 3.6.1.1]
* ZPR_3656: inorganic pyrophosphatase [K01507; EC 3.6.1.1]
* ZPR_2701: polyphosphate kinase [K00937; EC 2.7.4.1]
* ZPR_1911: polyphosphate kinase [K00937; EC 2.7.4.1]

[Modules complete in this genome]
* Cytochrome c oxidase, cbb3-type (M00156)
* Cytochrome c oxidase, prokaryotes (M00155)
* F-type ATPase, prokaryotes and chloroplasts (M00157)
